# Photosynthesis > photophosphorylation > photosystem II > LHC-II complex > component LHCq

Organism: Triticum aestivum
Source: MapMan bin assignment (PLAZA 5.0)

Genes assigned to this bin (3):
- LOC123103444 (chlorophyll a-b binding protein 7, chloroplastic)
- LOC123111646 (chlorophyll a-b binding protein 7, chloroplastic)
- LOC123121097 (chlorophyll a-b binding protein 7, chloroplastic)

Identifier: 1.1.1.1.5
Parent bin: Photosynthesis > photophosphorylation > photosystem II > LHC-II complex
